L-phenylalanine degradation in Colletotrichum simmondsii

Class: Amino-acid degradation. Proteins placed by automatic annotation (unreviewed entries).

Sub-pathway: acetoacetate and fumarate from L-phenylalanine
Step 6 of 6: fumarylacetoacetase (EC 3.7.1.2). Genes: CSIM01_02138 (A0A135RZK1), CSIM01_01280 (A0A135TAE6)
  4-fumarylacetoacetate + H2O = acetoacetate + fumarate + H(+) [RHEA:10244]

Not placed at a step:
Other members. Genes: CSIM01_02729 (A0A135T168), CSIM01_10255 (A0A135T2C0), CSIM01_01279 (A0A135TAG9), CSIM01_06816 (A0A135TEZ3), CSIM01_01566 (A0A135TRK2)
